DUMP biosynthesis in Allopseudospirillum japonicum

Class: Pyrimidine metabolism. Proteins placed by automatic annotation (unreviewed entries).

Sub-pathway: dUMP from dCTP (dUTP route)
Step 1 of 2: dCTP deaminase (EC 3.5.4.13). Genes: dcd (SAMN05421831_10917, A0A1H6T2J0)
  dCTP + H2O + H(+) = dUTP + NH4(+) [RHEA:22680]
Step 2 of 2: dUTP diphosphatase (EC 3.6.1.23). Genes: dut (SAMN05421831_11346, A0A1H6U0P0)
  dUTP + H2O = dUMP + diphosphate + H(+) [RHEA:10248]
